Glycogen metabolism in Chaetorhynchus papuensis

Class: Glycan biosynthesis. Proteins placed by automatic annotation (unreviewed entries).

Other members. Genes: Phkb (CHAPAP_R14221, A0A7K8IFM5), Phka2 (CHAPAP_R00697, A0A7K8IIP6), Phka1 (CHAPAP_R09686, A0A7K8IX18)
